MapMan bin: Vesicle trafficking > endocytic trafficking > ubiquitylated cargo adaptation > cargo deubiquitination
Species: Marchantia polymorpha
Database: MapMan bin assignment (MapMan store resource 538)
Identifier: 22.3.2.2
Parent bin: Vesicle trafficking > endocytic trafficking > ubiquitylated cargo adaptation
Child terms with annotated genes: Vesicle trafficking > endocytic trafficking > ubiquitylated cargo adaptation > cargo deubiquitination > deubiquitinase (AMSH) (1); Vesicle trafficking > endocytic trafficking > ubiquitylated cargo adaptation > cargo deubiquitination > deubiquitinase recruiting protein (BRO1) (1)

Vesicle trafficking > endocytic trafficking > ubiquitylated cargo adaptation > cargo deubiquitination > deubiquitinase (AMSH) (1):
mapoly0179s0015

Vesicle trafficking > endocytic trafficking > ubiquitylated cargo adaptation > cargo deubiquitination > deubiquitinase recruiting protein (BRO1) (1):
mapoly0004s0114
